Organism: Corchorus capsularis

Inferred computationally, by protein orthology, from the curated rice pathway; names of forms and residue numbers follow that pathway's proteins.

Steps, following the curated links (steps without a link are placed after those that make their inputs):

(1) Conversion of L-Phe into phenylpyruvate utilizing 2-oxo-glutarate
Equation: L-Phe + 2OG -> L-Glu + phenylpyruvate
Takes place in: cytosol
Where:
  L-Phe = L-phenylalanine zwitterion
  2OG = 2-oxoglutarate(2-)
  L-Glu = L-glutamate(1-)
  phenylpyruvate = keto-phenylpyruvic acid

(2) Conversion of cytosolic phenylpyruvate into phenylacetaldehyde
Equation: phenylpyruvate -> CO2 + Phenylacetaldehyde
Takes place in: cytosol
Catalyst: Homologues of PDC2, phenylpyruvate decarboxylase activity (EC 4.1.1.43)
Where:
  Homologues of PDC2 = any of CCACVL1_11731, CCACVL1_10482, CCACVL1_22298
Follows, from another pathway: aromatic amino acid transferase
Next: step 3

(3) Conversion of cytosolic phenylacetaldehyde into phenylethanol
Equation: Phenylacetaldehyde + NADH -> NAD+ + 2-phenylethanol
Takes place in: cytosol
Catalyst: CCACVL1_30920, alcohol dehydrogenase (NAD+) activity (EC 1.1.1.1)

Participating genes (4): CCACVL1_10482, CCACVL1_11731, CCACVL1_22298, CCACVL1_30920

Name of the pathway: Phenylalanine degradation III
Plant Reactome R-CCP-1119267; GO: L-phenylalanine catabolic process (GO:0006559)

Parent pathway: Amino acid catabolism